Gut microbiome atlas model msp_1861: Purine metabolism
Organism: unclassified Fusobacterium (metagenomic species pangenome msp_1861)
50 reactions.
The model file names no subsystems; reactions are grouped by the subsystem or pathway that their identifiers have in BiGG, VMH, KEGG or MetaCyc, so a group may be only a fragment of its pathway.

1. ATP phosphohydrolase (protein-secreting), EC 3.6.1.3, 3.6.1.5, 3.6.1.8, 3.6.1.15, 3.6.3.1, 3.6.3.2, 3.6.3.3, 3.6.3.4, 3.6.3.5, 3.6.3.6, 3.6.3.7, 3.6.3.8, 3.6.3.9, 3.6.3.10, 3.6.3.11, 3.6.3.12, 3.6.3.14, 3.6.3.15, 3.6.3.16, 3.6.3.17, 3.6.3.18, 3.6.3.19, 3.6.3.20, 3.6.3.21, 3.6.3.22, 3.6.3.23, 3.6.3.24, 3.6.3.25, 3.6.3.26, 3.6.3.27, 3.6.3.28, 3.6.3.29, 3.6.3.30, 3.6.3.31, 3.6.3.32, 3.6.3.33, 3.6.3.34, 3.6.3.35, 3.6.3.36, 3.6.3.37, 3.6.3.38, 3.6.3.39, 3.6.3.40, 3.6.3.41, 3.6.3.42, 3.6.3.43, 3.6.3.44, 3.6.3.46, 3.6.3.47, 3.6.3.48, 3.6.3.49, 3.6.3.50, 3.6.3.51, 3.6.3.52, 3.6.3.53, 3.6.4.1, 3.6.4.2, 3.6.4.3, 3.6.4.4, 3.6.4.5, 3.6.4.6, 3.6.4.7, 3.6.4.8, 3.6.4.9, 3.6.4.10, 3.6.4.11, 3.6.1.-
   H2O + ATP → ADP + Phosphate + H+  (cytosol)

2. ATP:AMP phosphotransferase, EC 2.7.4.3
   ATP + AMP ⇌ 2 ADP  (cytosol)

3. ATP:carbamate phosphotransferase, EC 2.7.2.2
   ATP + CO2 + NH3 ⇌ ADP + H+ + Carbamoylphosphate  (cytosol)

4. Adenosine 5'-monophosphate phosphohydrolase, EC 3.1.3.5, 3.1.3.5
   H2O + AMP → Phosphate + H+ + Adenosine  (cytosol)

5. Adenosine:orthophosphate ribosyltransferase, EC 2.4.2.1
   Phosphate + H+ + Adenosine ⇌ Adenine + Ribose 1-phosphate  (cytosol)

6. AMP:pyrophosphate phosphoribosyltransferase, EC 2.4.2.7, 2.4.2.8
   PRPP + Adenine → PPi + AMP  (cytosol)

7. Adenine aminohydrolase, EC 3.5.4.2
   H2O + H+ + Adenine → NH3 + HYXN  (cytosol)

8. Xanthine:NAD+ oxidoreductase, EC 1.17.1.4, 1.1.1.204
   H2O + NAD + HYXN ⇌ NADH + H+ + XAN  (cytosol)

9. xanthine:NAD+ oxidoreductase, EC 1.17.1.4, 1.1.1.204
   H2O + NAD + XAN → NADH + H+ + Urate  (cytosol)

10. XMP:pyrophosphate phosphoribosyltransferase, EC 2.4.2.22, 2.4.2.8
   PRPP + XAN → PPi + XMP  (cytosol)

11. IMP:NAD+ oxidoreductase, EC 1.1.1.205
   H2O + NAD + IMP ⇌ NADH + H+ + XMP  (cytosol)

12. Xanthosine-5'-phosphate:ammonia ligase (AMP-forming), EC 6.3.4.1, 6.3.5.2
   ATP + NH3 + XMP ⇌ PPi + AMP + H+ + GMP  (cytosol)

13. ATP:(d)GMP phosphotransferase, EC 2.7.4.8
   ATP + GMP ⇌ ADP + GDP  (cytosol)

14. Guanosine 5'-monophosphate phosphohydrolase, EC 3.1.3.5, 3.1.3.5
   H2O + GMP → Phosphate + H+ + Guanosine  (cytosol)

15. guanosine:orthophosphate ribosyltransferase, EC 2.4.2.1, 2.4.2.15
   Phosphate + H+ + Guanosine ⇌ Guanine + Ribose 1-phosphate  (cytosol)

16. GMP:pyrophosphate phosphoribosyltransferase, EC 2.4.2.7, 2.4.2.8, 2.4.2.22
   PRPP + Guanine → PPi + GMP  (cytosol)

17. Deoxyguanosine:orthophosphate ribosyltransferase, EC 2.4.2.1, 2.4.2.4
   Phosphate + H+ + Deoxyguanosine ⇌ Guanine + deoxyribose-1-phosphate  (cytosol)

18. Deoxyadenosine:orthophosphate ribosyltransferase, EC 2.4.2.1, 2.4.2.4
   Phosphate + H+ + Deoxyadenosine ⇌ Adenine + deoxyribose-1-phosphate  (cytosol)

19. Deoxyinosine:orthophosphate ribosyltransferase, EC 2.4.2.1, 2.4.2.4
   Phosphate + H+ + Deoxyinosine ⇌ HYXN + deoxyribose-1-phosphate  (cytosol)

20. inosine:orthophosphate ribosyltransferase, EC 2.4.2.1, 2.4.2.15
   Phosphate + H+ + Inosine ⇌ HYXN + Ribose 1-phosphate  (cytosol)

21. Xanthosine:orthophosphate ribosyltransferase, EC 2.4.2.1
   Phosphate + H+ + Xanthosine ⇌ XAN + Ribose 1-phosphate  (cytosol)

22. Xanthosine-5'-phosphate:L-glutamine amido-ligase (AMP-forming), EC 6.3.5.2
   H2O + ATP + L-Glutamine + XMP → PPi + AMP + L-Glutamate + H+ + GMP  (cytosol)

23. Xanthosine 5'-phosphate phosphohydrolase, EC 3.1.3.5, 3.1.3.5
   H2O + XMP → Phosphate + H+ + Xanthosine  (cytosol)

24. Guanosine 5'-triphosphate pyrophosphohydrolase, EC 3.6.1.8, 3.6.1.19
   H2O + GTP → PPi + GMP  (cytosol)

25. ATP:GTP 3'-pyrophosphotransferase, EC 2.7.6.5
   ATP + GTP → AMP + Guanosine 5'-triphosphate,3'-diphosphate  (cytosol)

26. Guanosine 3'-diphosphate 5'-triphosphate 5'-phosphohydrolase, EC 3.6.1.11, 3.6.1.40
   H2O + Guanosine 5'-triphosphate,3'-diphosphate → Phosphate + H+ + Guanosine 3',5'-bis(diphosphate)  (cytosol)

27. Guanosine-3',5'-bis(diphosphate) 3'-pyrophosphohydrolase, EC 3.1.7.2
   H2O + Guanosine 3',5'-bis(diphosphate) → PPi + GDP  (cytosol)

28. GTP:pyruvate O2-phosphotransferase, EC 2.7.1.40
   GDP + Phosphoenolpyruvate → Pyruvate + GTP  (cytosol)

29. Inosine 5'-triphosphate pyrophosphohydrolase, EC 3.6.1.8, 3.6.1.19
   H2O + ITP → PPi + IMP  (cytosol)

30. Inosine 5'-monophosphate phosphohydrolase, EC 3.1.3.5, 3.1.3.5
   H2O + IMP → Phosphate + H+ + Inosine  (cytosol)

31. IMP 1,2-hydrolase (decyclizing), EC 3.5.4.10
   H2O + IMP ⇌ FAICAR  (cytosol)

32. ADPribose ribophosphohydrolase, EC 3.6.1.13
   H2O + ADPribose → AMP + ribose-5-phosphate  (cytosol)

33. 5-Phosphoribosylamine:pyrophosphate phosphoribosyltransferase, EC 2.4.2.14
   H2O + L-Glutamine + PRPP → PPi + L-Glutamate + 5-Phosphoribosylamine  (cytosol)

34. 5-Phospho-D-ribosylamine:glycine ligase (ADP-forming), EC 6.3.4.13
   ATP + Glycine + 5-Phosphoribosylamine → ADP + Phosphate + H+ + GAR  (cytosol)

35. 10-Formyltetrahydrofolate:5'-phosphoribosylglycinamide, EC 2.1.2.2
   10-Formyltetrahydrofolate + GAR → H+ + Tetrahydrofolate + N-Formyl-GAR  (cytosol)

36. 5'-Phosphoribosylformylglycinamide:L-glutamine amido-ligase, EC 6.3.5.3
   H2O + ATP + L-Glutamine + N-Formyl-GAR → ADP + Phosphate + L-Glutamate + H+ + 5'-Phosphoribosylformylglycinamidine  (cytosol)

37. 2-(Formamido)-N1-(5-phosphoribosyl)acetamidine cyclo-ligase, EC 6.3.3.1
   ATP + 5'-Phosphoribosylformylglycinamidine ⇌ ADP + Phosphate + H+ + AIR  (cytosol)

38. N6-(1,2-Dicarboxyethyl)AMP AMP-lyase, EC 4.3.2.2
   Adenylosuccinate ⇌ AMP + Fumarate  (cytosol)

39. 1-(5'-Phosphoribosyl)-5-amino-4-(N-succinocarboxamide)-imidazole, EC 4.3.2.2
   SAICAR ⇌ Fumarate + AICAR  (cytosol)

40. 10-Formyltetrahydrofolate:5'-phosphoribosyl-5-amino-4-, EC 2.1.2.3
   10-Formyltetrahydrofolate + AICAR → Tetrahydrofolate + FAICAR  (cytosol)

41. XTP pyrophosphohydrolase, EC 3.6.1.19
   H2O + XTP → PPi + XMP  (cytosol)

42. 2'-Deoxyinosine-5'-triphosphate pyrophosphohydrolase, EC 3.6.1.19
   H2O + dITP → PPi + dIMP  (cytosol)

43. 1-(5'-Phosphoribosyl)-5-amino-4-imidazolecarboxamide:pyrophosphate, EC 2.4.2.7
   PRPP + 5-Amino-4-imidazolecarboxyamide → PPi + AICAR  (cytosol)

44. 5-carboxyamino-1-(5-phospho-D-ribosyl)imidazole carboxymutase, EC 5.4.99.18
   5'-Phosphoribosyl-4-carboxy-5-aminoimidazole → H+ + 5-phosphoribosyl-5-carboxyaminoimidazole  (cytosol)

45. Ribonucleotide reductase: GDP, EC 1.17.4.1
   GDP + trdrd → H2O + dGDP + trdox  (cytosol)

46. ATP:(d)GMP phosphotransferase, EC 2.7.4.12, 2.7.4.8
   ATP + dGMP ⇌ ADP + dGDP  (cytosol)

47. Ribonucleotide reductase: GTP, EC 1.17.4.2
   GTP + trdrd → H2O + dGTP + trdox  (cytosol)

48. 2'-Deoxyguanosine 5'-triphosphate pyrophosphohydrolase, EC 3.6.1.19
   H2O + dGTP → PPi + dGMP  (cytosol)

49. 2'-Deoxyguanosine 5'-monophosphate phosphohydrolase, EC 3.1.3.5, 3.1.3.5
   H2O + dGMP → Phosphate + H+ + Deoxyguanosine  (cytosol)

50. dGTP triphosphohydrolase, EC 3.1.5.1
   H+ + Deoxyguanosine + Triphosphate → H2O + dGTP  (cytosol)